One subsystem of EMBL GEMs Meiothermus cerbereus DSM 11376, a genome-scale metabolic model of Meiothermus cerbereus DSM 11376: 10 reactions and 8 genes.
The model file names no subsystems; reactions are grouped by the subsystem or pathway that their identifiers have in BiGG, VMH, KEGG or MetaCyc, so a group may be only a fragment of its pathway.

- L-Arginine + H2O => Urea + L Ornithine in the cytosol. Arginase (EC 3.5.3.1), encoded by WP_027875976.1.
- Carbamoyl phosphate + L Ornithine <=> L-Citrulline + H+ + Phosphate in the cytosol. Ornithine carbamoyltransferase (EC 2.1.3.3), encoded by WP_027876351.1.
- N2-Acetyl-L-ornithine + L-Glutamate <=> N-Acetyl-L-glutamate + L Ornithine in the cytosol. Ornithine transacetylase (EC 2.3.1.35), encoded by WP_027877770.1.
- L-Glutamine + 5-[(5-phospho-1-deoxyribulos-1-ylamino)methylideneamino]-1-(5-phosphoribosyl)imidazole-4-carboxamide => 5-Amino-1-(5-Phospho-D-ribosyl)imidazole-4-carboxamide + D-erythro-1-(Imidazol-4-yl)glycerol 3-phosphate + L-Glutamate + 2 H+ in the cytosol. Imidazole glycerol 3 phosphate synthase (EC 2.4.2.-, 4.1.3.-, 4.3.2.), encoded by WP_051529292.1.
- L-Glutamate + 3-(Imidazol-4-yl)-2-oxopropyl phosphate => 2-Oxoglutarate + H+ + L-Histidinol phosphate in the cytosol. Histidinol phosphate transaminase (EC 2.6.1.9), encoded by WP_027877177.1 or WP_027877179.1.
- Coenzyme A + Nicotinamide adenine dinucleotide + S Methylmalonate semialdehyde => CO2 + Nicotinamide adenine dinucleotide - reduced + Propanoyl-CoA in the cytosol. Methylmalonate semialdehyde dehydrogenase  acylating, no gene assigned.
- H+ + H2O + 1-(5-Phosphoribosyl)-AMP => 1-(5-Phosphoribosyl)-5-[(5-phosphoribosylamino)methylideneamino]imidazole-4-carboxamide in the cytosol. Phosphoribosyl AMP cyclohydrolase (EC 3.5.4.19), encoded by WP_027876525.1.
- O-Succinyl-L-homoserine + Methanethiol => H+ + L-Methionine + Succinate in the cytosol. O succinylhomoserine lyase  methanethiol (EC 4.2.99.9), no gene assigned.
- Hydrogen peroxide + L-Methionine => H2O + L Methionine S oxide in the cytosol. L methionine S oxide reductase  H2O2, encoded by WP_027877854.1.
- Reduced thioredoxin + L Methionine S oxide => H2O + L-Methionine + Oxidized thioredoxin in the cytosol. L methionine S oxide reductase  trdrd (EC 1.8.4.13, 1.8.4.14), encoded by WP_027877854.1.

Subsystem: Amino acids and related molecules